# Histidine metabolism - Labilithrix luteola
KEGG pathway llu00340
Organism: Labilithrix luteola (Prokaryotes > Bacteria > Myxococcota > Labilithrix)
Projected from a reference pathway through KEGG orthologs, so not all of it need apply to this organism.
Only part of this genome's gene assignments is listed here.
Class: Metabolism > Amino acid metabolism

Histidine biosynthesis, PRPP => histidine (module M00026, complete in this genome)
(1) 5-Phospho-alpha-D-ribose 1-diphosphate <=> 1-(5-Phospho-D-ribosyl)-ATP. 1-(5-Phospho-D-ribosyl)-ATP + Diphosphate <=> ATP + 5-Phospho-alpha-D-ribose 1-diphosphate (R01071, EC 2.4.2.17). Catalysed by ATP phosphoribosyltransferase: AKJ09_06037, AKJ09_10350.
(2) 1-(5-Phospho-D-ribosyl)-ATP => Phosphoribosyl-AMP. 1-(5-Phospho-D-ribosyl)-ATP + H2O <=> Phosphoribosyl-AMP + Diphosphate (R04035, EC 3.6.1.31). Catalysed by phosphoribosyl-AMP cyclohydrolase / phosphoribosyl-ATP pyrophosphohydrolase: AKJ09_03764.
(3) Phosphoribosyl-AMP => 5-(5-Phospho-D-ribosylaminoformimino)-1-(5-phosphoribosyl)-imidazole-4-carboxamide. Phosphoribosyl-AMP + H2O <=> 5-(5-Phospho-D-ribosylaminoformimino)-1-(5-phosphoribosyl)-imidazole-4-carboxamide (R04037, EC 3.5.4.19). Catalysed by phosphoribosyl-AMP cyclohydrolase / phosphoribosyl-ATP pyrophosphohydrolase: AKJ09_03764.
(4) 5-(5-Phospho-D-ribosylaminoformimino)-1-(5-phosphoribosyl)-imidazole-4-carboxamide <=> N-(5'-Phospho-D-1'-ribulosylformimino)-5-amino-1-(5''-phospho-D-ribosyl)-4-imidazolecarboxamide (R04640, EC 5.3.1.16). Catalysed by phosphoribosylformimino-5-aminoimidazole carboxamide ribotide isomerase: AKJ09_08203.
(5) N-(5'-Phospho-D-1'-ribulosylformimino)-5-amino-1-(5''-phospho-D-ribosyl)-4-imidazolecarboxamide => D-erythro-1-(Imidazol-4-yl)glycerol 3-phosphate. N-(5'-Phospho-D-1'-ribulosylformimino)-5-amino-1-(5''-phospho-D-ribosyl)-4-imidazolecarboxamide + L-Glutamine <=> D-erythro-1-(Imidazol-4-yl)glycerol 3-phosphate + 1-(5'-Phosphoribosyl)-5-amino-4-imidazolecarboxamide + L-Glutamate (R04558, EC 4.3.2.10). Catalysed by imidazole glycerol-phosphate synthase subunit HisF: AKJ09_07814, AKJ09_08130; imidazole glycerol-phosphate synthase subunit HisH: AKJ09_07813, AKJ09_08204.
(6) D-erythro-1-(Imidazol-4-yl)glycerol 3-phosphate => 3-(Imidazol-4-yl)-2-oxopropyl phosphate. D-erythro-1-(Imidazol-4-yl)glycerol 3-phosphate <=> 3-(Imidazol-4-yl)-2-oxopropyl phosphate + H2O (R03457, EC 4.2.1.19). Catalysed by imidazoleglycerol-phosphate dehydratase: AKJ09_08309.
(7) 3-(Imidazol-4-yl)-2-oxopropyl phosphate <=> L-Histidinol phosphate. L-Histidinol phosphate + 2-Oxoglutarate <=> 3-(Imidazol-4-yl)-2-oxopropyl phosphate + L-Glutamate (R03243, EC 2.6.1.9). Catalysed by histidinol-phosphate aminotransferase: AKJ09_08684.
(8) L-Histidinol phosphate => L-Histidinol. L-Histidinol phosphate + H2O <=> L-Histidinol + Orthophosphate (R03013, EC 3.1.3.15). Catalysed by histidinol-phosphatase: AKJ09_07225.
(9) L-Histidinol => L-Histidinal. L-Histidinol + NAD+ <=> L-Histidinal + NADH + H+ (R03012, EC 1.1.1.23). Catalysed by histidinol dehydrogenase: AKJ09_02709.
(10) L-Histidinal => L-Histidine. L-Histidinal + H2O + NAD+ <=> L-Histidine + NADH + H+ (R01163, EC 1.1.1.23). Catalysed by histidinol dehydrogenase: AKJ09_02709.

Histidine degradation, histidine => N-formiminoglutamate => glutamate (module M00045, partly present)
(1) L-Histidine => Urocanate. L-Histidine <=> Urocanate + Ammonia (R01168, EC 4.3.1.3). Catalysed by histidine ammonia-lyase: AKJ09_09876.
(2) Urocanate => 4-Imidazolone-5-propanoate. 4-Imidazolone-5-propanoate <=> Urocanate + H2O (R02914, EC 4.2.1.49). Catalysed by urocanate hydratase: AKJ09_07855.
(3) 4-Imidazolone-5-propanoate => N-Formimino-L-glutamate. 4-Imidazolone-5-propanoate + H2O <=> N-Formimino-L-glutamate (R02288, EC 3.5.2.7). Catalysed by imidazolonepropionase: AKJ09_08813.
(4) N-Formimino-L-glutamate => N-Formyl-L-glutamate. N-Formimino-L-glutamate + H2O <=> N-Formyl-L-glutamate + Ammonia (R02286, EC 3.5.3.13). Catalysed by formimidoylglutamate deiminase: AKJ09_00783.
(5) N-Formyl-L-glutamate => L-Glutamate. Reaction R00525.

Further reactions
- L-Glutamate + L-Cysteine => gamma-L-Glutamyl-L-cysteine. ATP + L-Glutamate + L-Cysteine <=> ADP + Orthophosphate + gamma-L-Glutamyl-L-cysteine (R00894, EC 6.3.2.2). Catalysed by glutamate---cysteine ligase: AKJ09_08289.
- Imidazole-4-acetaldehyde => Imidazole-4-acetate. Imidazole-4-acetaldehyde + NAD+ + H2O <=> Imidazole-4-acetate + NADH + H+ (R04065, EC 1.2.1.3). Catalysed by aldehyde dehydrogenase (NAD+): AKJ09_00486, AKJ09_08174.

Modules complete in this genome
- Histidine biosynthesis, PRPP => histidine (M00026)
